Organism: Synchytrium endobioticum. Proteins placed by automatic annotation (unreviewed entries).

Sub-pathway: phosphatidylglycerol from CDP-diacylglycerol
Step 1 of 2: CDP-diacylglycerol--glycerol-3-phosphate 1-phosphatidyltransferase (EC 2.7.8.5). Genes: SeMB42_g05870 (A0A507CNU4), SeMB42_g04699 (A0A507CW84), SeMB42_g04698 (A0A507DF66)
  a CDP-1,2-diacyl-sn-glycerol + sn-glycerol 3-phosphate = a 1,2-diacyl-sn-glycero-3-phospho-(1'-sn-glycero-3'-phosphate) + CMP + H(+) [RHEA:12593]

Pathway: phosphatidylglycerol biosynthesis (phospholipid metabolism) in Synchytrium endobioticum.
